MapMan bin: Lipid metabolism > lipid trafficking > endoplasmic reticulum-plastid lipid transfer
Species: Actinidia chinensis
Database: MapMan bin assignment (PLAZA 5.0)
Identifier: 5.8.2
Parent bin: Lipid metabolism > lipid trafficking
Child terms with annotated genes: Lipid metabolism > lipid trafficking > endoplasmic reticulum-plastid lipid transfer > phospholipid transverse translocation (33); Lipid metabolism > lipid trafficking > endoplasmic reticulum-plastid lipid transfer > TGD lipid importer complex (4); Lipid metabolism > lipid trafficking > endoplasmic reticulum-plastid lipid transfer > lipid trafficking cofactor (TGD4) (1); Lipid metabolism > lipid trafficking > endoplasmic reticulum-plastid lipid transfer > lipid trafficking cofactor (TGD5) (1); Lipid metabolism > lipid trafficking > endoplasmic reticulum-plastid lipid transfer > long-chain acyl-CoA synthetase (LACS9) (3)

Lipid metabolism > lipid trafficking > endoplasmic reticulum-plastid lipid transfer > phospholipid transverse translocation (33):
Actinidia00847, Actinidia01167, Actinidia04132, Actinidia04566, Actinidia08737, Actinidia11011, Actinidia11502, Actinidia12132, Actinidia12284, Actinidia12754, Actinidia13720, Actinidia17160, Actinidia18367, Actinidia18953, Actinidia21772, Actinidia21773, Actinidia26046, Actinidia28169, Actinidia30167, Actinidia30460, Actinidia30461, Actinidia32160, Actinidia32161, Actinidia32429, Actinidia32430,
Actinidia33662, Actinidia33849, Actinidia34299, Actinidia35068, Actinidia36092, Actinidia38420, Actinidia39099, Actinidia40412

Lipid metabolism > lipid trafficking > endoplasmic reticulum-plastid lipid transfer > TGD lipid importer complex (4):
- Actinidia22156
- Actinidia04201
- Actinidia35920
- Actinidia27111

Lipid metabolism > lipid trafficking > endoplasmic reticulum-plastid lipid transfer > lipid trafficking cofactor (TGD4) (1):
Actinidia02536

Lipid metabolism > lipid trafficking > endoplasmic reticulum-plastid lipid transfer > lipid trafficking cofactor (TGD5) (1):
- Actinidia38093

Lipid metabolism > lipid trafficking > endoplasmic reticulum-plastid lipid transfer > long-chain acyl-CoA synthetase (LACS9) (3):
Actinidia03471, Actinidia07856, Actinidia09802
